N-acetylneuraminate degradation in Buphagus erythrorhynchus

Class: Amino-sugar metabolism. Proteins placed by automatic annotation (unreviewed entries).

Sub-pathway: D-fructose 6-phosphate from N-acetylneuraminate
Step 4 of 5: N-acetylglucosamine-6-phosphate deacetylase (EC 3.5.1.25). Genes: Amdhd2 (BUPERY_R06536, A0A7L3HS73)
  N-acetyl-D-glucosamine 6-phosphate + H2O = D-glucosamine 6-phosphate + acetate [RHEA:22936]
